MapMan bin: Multi-process regulation > YDA-MAPK signalling module > MAP3K kinase (YDA)
Species: Chenopodium quinoa
Database: MapMan bin assignment (MapMan store resource 546)
Identifier: 27.14.1
Parent bin: Multi-process regulation > YDA-MAPK signalling module

Genes assigned to this bin (4):
aur62010694-ra, aur62017188-ra, aur62021150-ra, aur62031384-ra
